Organism: Paradevosia tibetensis. Proteins placed by automatic annotation (unreviewed entries).

Member: phosphogluconate dehydratase (EC 4.2.1.12). Genes: edd (FNA67_00705, A0A5B9DJF3)
  6-phospho-D-gluconate = 2-dehydro-3-deoxy-6-phospho-D-gluconate + H2O [RHEA:17277]

Pathway: Entner-Doudoroff pathway (carbohydrate metabolism) in Paradevosia tibetensis.
